Coenzyme metabolism > tetrapyrrol biosynthesis > 5-aminolevulinic acid formation > glutamyl-tRNA synthetase (GluRS)
Oryza alta, MapMan bin assignment (PLAZA 5.0)

Identifier: 7.12.1.1
Parent bin: Coenzyme metabolism > tetrapyrrol biosynthesis > 5-aminolevulinic acid formation

Genes assigned to this bin (2):
- GWHGAZTO016323
- GWHGAZTO068055
